Organism: Paenibacillus psychroresistens. Proteins placed by automatic annotation (unreviewed entries).

Sub-pathway: (R)-pantoate from 3-methyl-2-oxobutanoate
Step 1 of 2: 3-methyl-2-oxobutanoate hydroxymethyltransferase (EC 2.1.2.11). Genes: panB (EHS13_19115, A0A6B8RKL8)
  (6R)-5,10-methylene-5,6,7,8-tetrahydrofolate + 3-methyl-2-oxobutanoate + H2O = 2-dehydropantoate + (6S)-5,6,7,8-tetrahydrofolate [RHEA:11824]
Step 2 of 2: 2-dehydropantoate 2-reductase (EC 1.1.1.169). Genes: EHS13_13155 (A0A6B8RK71)
  (R)-pantoate + NADP(+) = 2-dehydropantoate + NADPH + H(+) [RHEA:16233]

Sub-pathway: beta-alanine from L-aspartate
Step 1 of 1: aspartate 1-decarboxylase (EC 4.1.1.11). Genes: panD (EHS13_17080, A0A6B8RLR9), panD (EHS13_19105, A0A6B8RNA7)
  L-aspartate + H(+) = beta-alanine + CO2 [RHEA:19497]

Sub-pathway: (R)-pantothenate from (R)-pantoate and beta-alanine
Step 1 of 1: pantoate--beta-alanine ligase (AMP-forming) (EC 6.3.2.1). Genes: panC (EHS13_19110, A0A6B8RLC4)
  (R)-pantoate + beta-alanine + ATP = (R)-pantothenate + AMP + diphosphate + H(+) [RHEA:10912]

Pathway: (R)-pantothenate biosynthesis (cofactor biosynthesis) in Paenibacillus psychroresistens.
